Styrene degradation - Cupriavidus necator N-1
KEGG pathway cnc00643
Organism: Cupriavidus necator N-1 (Prokaryotes > Bacteria > Betaproteobacteria > Cupriavidus)
Derived from the reference map by orthology, which does not show that the pathway is active here.
Class: Metabolism > Xenobiotics biodegradation and metabolism

[Reactions]
  Homogentisate => 4-Maleylacetoacetate. Homogentisate + Oxygen <=> 4-Maleylacetoacetate (R02519, EC 1.13.11.5). Catalysed by homogentisate 1,2-dioxygenase: hmgA (CNE_2c16640), CNE_BB2p00950.
  4-Maleylacetoacetate <=> 4-Fumarylacetoacetate (R03181, EC 5.2.1.2). Catalysed by maleylacetoacetate isomerase: maiA (CNE_2c08330), maiA1 (CNE_1c03790).
  4-Fumarylacetoacetate => Fumarate + Acetoacetate. Acetoacetate + Fumarate <=> 4-Fumarylacetoacetate + H2O (R01364, EC 3.7.1.2). Catalysed by fumarylacetoacetase: fahA (CNE_2c16630), CNE_BB1p00850; fumarylacetoacetate (FAA) hydrolase: mhpD1 (CNE_1c01340).
  Acrylic acid => Propenoyl-CoA. Acetyl-CoA + Acrylic acid <=> Acetate + Propenoyl-CoA (R05509, EC 2.8.3.12). Catalysed by glutaconate CoA-transferase, subunit B: CNE_2c06030.
  Lactoyl-CoA => (S)-Lactate. Lactoyl-CoA + Acetate <=> (S)-Lactate + Acetyl-CoA (R05508, EC 2.8.3.1). Catalysed by propionate CoA-transferase: pct (CNE_1c26170).
  Acrylamide => Acrylic acid. Acrylic acid + Ammonia <=> Acrylamide + H2O (R05551, EC 3.5.1.4). Catalysed by amidase: amiD (CNE_1c17770), CNE_2c22730, gatA2 (CNE_1c15050), bam (CNE_1c33050), nylA (CNE_2c03660), bam (CNE_2c18300), gatA (CNE_BB2p03530), CNE_1c16790, gatA2 (CNE_2c11330).
  3-Vinylcatechol => 2-Hydroxy-6-oxoocta-2,4,7-trienoate. 3-Vinylcatechol + Oxygen <=> 2-Hydroxy-6-oxoocta-2,4,7-trienoate (R05404, EC 1.13.11.2). Catalysed by catechol 2,3-dioxygenase: dmpB (CNE_2c04920), CNE_BB2p02130.
  2-Phenylacetamide => Phenylacetic acid. 2-Phenylacetamide + H2O <=> Phenylacetic acid + Ammonia (R02540, EC 3.5.1.4). Catalysed by amidase: amiD, CNE_2c22730, gatA2, bam, nylA, gatA, CNE_1c16790.
  Phenylacetonitrile => Phenylacetic acid. Phenylacetonitrile + 2 H2O <=> Phenylacetic acid + Ammonia (R07855, EC 3.5.5.1). Catalysed by nitrilase: nit (CNE_BB1p06180), nitA (CNE_BB1p06230), CNE_BB1p06270, nit (CNE_2c20820), nitA (CNE_1c19260).
